Organism: Oryza sativa ssp. japonica
Source: MapMan bin assignment (PLAZA 5.0)

Genes assigned to this bin (2):
- LOC4338152 (uncharacterized LOC4338152)
- LOC4327193 (uncharacterized LOC4327193)

MapMan bin: Protein biosynthesis > translation initiation > Pre-Initiation Complex (PIC) module > eIF3 mRNA-to-PIC binding complex > component eIF3l
Identifier: 17.4.1.3.12
Parent bin: Protein biosynthesis > translation initiation > Pre-Initiation Complex (PIC) module > eIF3 mRNA-to-PIC binding complex
